PpGpp biosynthesis in Enterococcus thailandicus

Class: Purine metabolism. Proteins placed by automatic annotation (unreviewed entries).

Sub-pathway: ppGpp from GTP
Step 1 of 2: GTP diphosphokinase (EC 2.7.6.5). Genes: A6E74_05635 (A0A179ETT0)
  GTP + ATP = guanosine 3'-diphosphate 5'-triphosphate + AMP [RHEA:22088]

Not placed at a step:
Other members. Genes: A6E74_05535 (A0A179ESM0)
